Glycogen biosynthesis in Seongchinamella unica

Class: Glycan biosynthesis. Proteins placed by automatic annotation (unreviewed entries).

Member: glucose-1-phosphate adenylyltransferase (EC 2.7.7.27). Genes: glgC (E2F43_01350, A0A4R5LU60)
  alpha-D-glucose 1-phosphate + ATP + H(+) = ADP-alpha-D-glucose + diphosphate [RHEA:12120]
Other members. Genes: glgB (E2F43_01365, A0A4R5LX16)
